L-arginine biosynthesis in Sphingopyxis terrae subsp. ummariensis

Class: Amino-acid biosynthesis. Proteins placed by automatic annotation (unreviewed entries).

Sub-pathway: N(2)-acetyl-L-ornithine from L-glutamate
Step 1 of 4: amino-acid N-acetyltransferase (EC 2.3.1.1); glutamate N-acetyltransferase (EC 2.3.1.35). Genes: argJ (SAMN06295984_2239, A0A1Y6FW68)
  L-glutamate + acetyl-CoA = N-acetyl-L-glutamate + CoA + H(+) [RHEA:24292]
  N(2)-acetyl-L-ornithine + L-glutamate = N-acetyl-L-glutamate + L-ornithine [RHEA:15349]
Step 2 of 4: acetylglutamate kinase (EC 2.7.2.8). Genes: argB (SAMN06295984_1291, A0A1Y6ETJ8)
  N-acetyl-L-glutamate + ATP = N-acetyl-L-glutamyl 5-phosphate + ADP [RHEA:14629]
Step 3 of 4: N-acetyl-gamma-glutamyl-phosphate reductase (EC 1.2.1.38). Genes: argC (SAMN06295984_0520, A0A1Y6EJJ8)
  N-acetyl-L-glutamate 5-semialdehyde + phosphate + NADP(+) = N-acetyl-L-glutamyl 5-phosphate + NADPH + H(+) [RHEA:21588]
Step 4 of 4: acetylornithine transaminase (EC 2.6.1.11). Genes: argD (SAMN06295984_0354, A0A1Y6EFN3)
  N(2)-acetyl-L-ornithine + 2-oxoglutarate = N-acetyl-L-glutamate 5-semialdehyde + L-glutamate [RHEA:18049]

Sub-pathway: carbamoyl phosphate from bicarbonate
Step 1 of 1: carbamoyl-phosphate synthase (glutamine-hydrolyzing) (EC 6.3.5.5). Genes: carA (SAMN06295984_0492, A0A1Y6EEB4)
  hydrogencarbonate + L-glutamine + 2 ATP + H2O = carbamoyl phosphate + L-glutamate + 2 ADP + phosphate + 2 H(+) [RHEA:18633]
  L-glutamine + H2O = L-glutamate + NH4(+) [RHEA:15889]
Step 1 of 1: carbamoyl-phosphate synthase (glutamine-hydrolyzing) (EC 6.3.5.5); carbamoyl-phosphate synthase (ammonia) (EC 6.3.4.16). Genes: carB (SAMN06295984_0490, A0A1Y6EIY0)
  hydrogencarbonate + L-glutamine + 2 ATP + H2O = carbamoyl phosphate + L-glutamate + 2 ADP + phosphate + 2 H(+) [RHEA:18633]
  hydrogencarbonate + NH4(+) + 2 ATP = carbamoyl phosphate + 2 ADP + phosphate + 2 H(+) [RHEA:18029]

Sub-pathway: L-arginine from L-ornithine and carbamoyl phosphate
Step 2 of 3: argininosuccinate synthase (EC 6.3.4.5). Genes: argG (SAMN06295984_0718, A0A1Y6EIP1)
  L-citrulline + L-aspartate + ATP = 2-(N(omega)-L-arginino)succinate + AMP + diphosphate + H(+) [RHEA:10932]
Step 3 of 3: argininosuccinate lyase (EC 4.3.2.1). Genes: argH (SAMN06295984_1032, A0A1Y6EQ91)
  2-(N(omega)-L-arginino)succinate = fumarate + L-arginine [RHEA:24020]
